Organism: Mytilus coruscus. Proteins placed by automatic annotation (unreviewed entries).

Member: diphthine--ammonia ligase (EC 6.3.1.14). Genes: MCOR_5966 (A0A6J8ADL0)
  diphthine-[translation elongation factor 2] + NH4(+) + ATP = diphthamide-[translation elongation factor 2] + AMP + diphosphate + H(+) [RHEA:19753]
Member: 2-(3-amino-3-carboxypropyl)histidine synthase (EC 2.5.1.108). Genes: MCOR_31526 (A0A6J8CKS1)
  L-histidyl-[translation elongation factor 2] + S-adenosyl-L-methionine = 2-[(3S)-amino-3-carboxypropyl]-L-histidyl-[translation elongation factor 2] + S-methyl-5'-thioadenosine + H(+) [RHEA:36783]
Member: diphthine methyl ester synthase (EC 2.1.1.314). Genes: MCOR_37997 (A0A6J8DAN0)
  2-[(3S)-amino-3-carboxypropyl]-L-histidyl-[translation elongation factor 2] + 4 S-adenosyl-L-methionine = diphthine methyl ester-[translation elongation factor 2] + 4 S-adenosyl-L-homocysteine + 3 H(+) [RHEA:42652]

Pathway: peptidyl-diphthamide biosynthesis (protein modification) in Mytilus coruscus.
